ONIVA09G20110 targets
Oryza nivara, PlantRegMap

Method: promoter scan with the factor's binding motif, no further support

Genes with the motif in their promoter (371):
EPlONIG00000000156, EPlONIG00000000159, EPlONIG00000000175, EPlONIG00000000222, EPlONIG00000000300, EPlONIG00000000316, EPlONIG00000000572, EPlONIG00000000629, EPlONIG00000001299, EPlONIG00000001504, EPlONIG00000001567, EPlONIG00000001851, EPlONIG00000001930, ONIVA01G00110, ONIVA01G01340, ONIVA01G01670, ONIVA01G02210, ONIVA01G02310, ONIVA01G02430, ONIVA01G03720, ONIVA01G04150, ONIVA01G04160, ONIVA01G05830, ONIVA01G06580, ONIVA01G07970,
ONIVA01G08200, ONIVA01G11580, ONIVA01G11750, ONIVA01G12620, ONIVA01G12630, ONIVA01G13490, ONIVA01G14770, ONIVA01G16080, ONIVA01G16990, ONIVA01G18530, ONIVA01G21360, ONIVA01G21800, ONIVA01G22310, ONIVA01G22480, ONIVA01G23430, ONIVA01G23490, ONIVA01G23500, ONIVA01G24380, ONIVA01G27120, ONIVA01G30760, ONIVA01G33030, ONIVA01G33540, ONIVA01G34590, ONIVA01G35550, ONIVA01G37030,
ONIVA01G37650, ONIVA01G37830, ONIVA01G38700, ONIVA01G39050, ONIVA01G39450, ONIVA01G39620, ONIVA01G40340, ONIVA01G40730, ONIVA01G41180, ONIVA01G41740, ONIVA01G43120, ONIVA01G46580, ONIVA01G50200, ONIVA01G50590, ONIVA01G51810, ONIVA02G04910, ONIVA02G04970, ONIVA02G06140, ONIVA02G06350, ONIVA02G07800, ONIVA02G08570, ONIVA02G09870, ONIVA02G09890, ONIVA02G09910, ONIVA02G11940,
ONIVA02G12230, ONIVA02G13780, ONIVA02G13790, ONIVA02G13870, ONIVA02G13960, ONIVA02G17030, ONIVA02G18510, ONIVA02G18570, ONIVA02G19240, ONIVA02G19790, ONIVA02G19810, ONIVA02G21220, ONIVA02G24450, ONIVA02G25630, ONIVA02G27540, ONIVA02G28360, ONIVA02G32170, ONIVA02G33280, ONIVA02G34930, ONIVA02G35060, ONIVA02G35170, ONIVA02G36320, ONIVA02G40650, ONIVA03G01640, ONIVA03G02220,
ONIVA03G02280, ONIVA03G02960, ONIVA03G03070, ONIVA03G03170, ONIVA03G04410, ONIVA03G04740, ONIVA03G05070, ONIVA03G07180, ONIVA03G10550, ONIVA03G11750, ONIVA03G11760, ONIVA03G15780, ONIVA03G17640, ONIVA03G18930, ONIVA03G18960, ONIVA03G19340, ONIVA03G21280, ONIVA03G21510, ONIVA03G21620, ONIVA03G21970, ONIVA03G22590, ONIVA03G23670, ONIVA03G23680, ONIVA03G24710, ONIVA03G25690,
ONIVA03G27300, ONIVA03G27310, ONIVA03G27400, ONIVA03G30150, ONIVA03G30770, ONIVA03G31230, ONIVA03G31410, ONIVA03G33130, ONIVA03G33890, ONIVA03G36240, ONIVA03G37600, ONIVA03G40110, ONIVA03G40710, ONIVA03G41820, ONIVA03G41850, ONIVA03G42320, ONIVA03G42560, ONIVA03G43390, ONIVA04G00630, ONIVA04G01140, ONIVA04G01760, ONIVA04G02930, ONIVA04G04770, ONIVA04G05310, ONIVA04G05410,
ONIVA04G06220, ONIVA04G07470, ONIVA04G08100, ONIVA04G09110, ONIVA04G09950, ONIVA04G10000, ONIVA04G10140, ONIVA04G11520, ONIVA04G11590, ONIVA04G11880, ONIVA04G14640, ONIVA04G15780, ONIVA04G17100, ONIVA04G18760, ONIVA04G19830, ONIVA04G20350, ONIVA04G20650, ONIVA04G20960, ONIVA04G22210, ONIVA04G27420, ONIVA04G27700, ONIVA04G28070, ONIVA04G28410, ONIVA04G29910, ONIVA05G02720,
ONIVA05G04540, ONIVA05G05810, ONIVA05G06250, ONIVA05G07300, ONIVA05G08130, ONIVA05G08310, ONIVA05G09360, ONIVA05G11700, ONIVA05G12090, ONIVA05G12250, ONIVA05G13630, ONIVA05G14070, ONIVA05G14120, ONIVA05G14390, ONIVA05G14830, ONIVA05G17850, ONIVA05G22410, ONIVA05G23160, ONIVA05G25740, ONIVA05G27390, ONIVA05G27610, ONIVA05G28080, ONIVA05G28090, ONIVA05G28790, ONIVA05G28960,
ONIVA05G28970, ONIVA06G02670, ONIVA06G03640, ONIVA06G04980, ONIVA06G09280, ONIVA06G09380, ONIVA06G09800, ONIVA06G10080, ONIVA06G10760, ONIVA06G11200, ONIVA06G12480, ONIVA06G12690, ONIVA06G13190, ONIVA06G14190, ONIVA06G14800, ONIVA06G16320, ONIVA06G16570, ONIVA06G24120, ONIVA06G24150, ONIVA06G27980, ONIVA06G28210, ONIVA06G28250, ONIVA06G28260, ONIVA06G28600, ONIVA06G29040,
ONIVA06G31070, ONIVA06G31230, ONIVA07G00320, ONIVA07G00460, ONIVA07G03630, ONIVA07G04260, ONIVA07G06560, ONIVA07G07260, ONIVA07G07940, ONIVA07G09440, ONIVA07G10420, ONIVA07G10430, ONIVA07G10840, ONIVA07G11500, ONIVA07G11550, ONIVA07G12090, ONIVA07G12150, ONIVA07G12340, ONIVA07G14140, ONIVA07G14210, ONIVA07G17270, ONIVA07G20620, ONIVA07G20740, ONIVA07G20910, ONIVA07G21580,
ONIVA07G24170, ONIVA07G24750, ONIVA07G26530, ONIVA07G26710, ONIVA08G00320, ONIVA08G01320, ONIVA08G01330, ONIVA08G02040, ONIVA08G03470, ONIVA08G03580, ONIVA08G04130, ONIVA08G04620, ONIVA08G05070, ONIVA08G07140, ONIVA08G09030, ONIVA08G10700, ONIVA08G10760, ONIVA08G11980, ONIVA08G12910, ONIVA08G13320, ONIVA08G14810, ONIVA08G14970, ONIVA08G15520, ONIVA08G17030, ONIVA08G18310,
ONIVA08G18910, ONIVA08G19790, ONIVA08G22580, ONIVA08G23710, ONIVA08G24380, ONIVA08G25430, ONIVA08G25840, ONIVA08G26910, ONIVA09G00800, ONIVA09G01570, ONIVA09G01660, ONIVA09G03610, ONIVA09G05530, ONIVA09G05790, ONIVA09G06590, ONIVA09G10320, ONIVA09G11140, ONIVA09G11870, ONIVA09G12840, ONIVA09G13160, ONIVA09G13240, ONIVA09G15110, ONIVA09G15630, ONIVA09G16830, ONIVA09G16840,
ONIVA09G19710, ONIVA10G00030, ONIVA10G00190, ONIVA10G00360, ONIVA10G00770, ONIVA10G00980, ONIVA10G01310, ONIVA10G01330, ONIVA10G02240, ONIVA10G02950, ONIVA10G05980, ONIVA10G06630, ONIVA10G07320, ONIVA10G08150, ONIVA10G11830, ONIVA10G12670, ONIVA10G13430, ONIVA10G14760, ONIVA10G16600, ONIVA10G17630, ONIVA11G00180, ONIVA11G00490, ONIVA11G01040, ONIVA11G03700, ONIVA11G04890,
ONIVA11G07180, ONIVA11G07340, ONIVA11G07530, ONIVA11G08250, ONIVA11G08950, ONIVA11G09910, ONIVA11G10400, ONIVA11G11050, ONIVA11G11810, ONIVA11G12540, ONIVA11G12570, ONIVA11G12870, ONIVA11G13040, ONIVA11G15430, ONIVA11G17190, ONIVA11G18360, ONIVA11G19210, ONIVA11G19220, ONIVA11G20110, ONIVA11G21090, ONIVA11G21420, ONIVA11G21670, ONIVA11G21820, ONIVA11G22400, ONIVA11G22910,
ONIVA11G22920, ONIVA11G23150, ONIVA12G00440, ONIVA12G01260, ONIVA12G04370, ONIVA12G04930, ONIVA12G06380, ONIVA12G07420, ONIVA12G08340, ONIVA12G09270, ONIVA12G10950, ONIVA12G11500, ONIVA12G12160, ONIVA12G14680, ONIVA12G15880, ONIVA12G16060, ONIVA12G16340, ONIVA12G16600, ONIVA12G16610, ONIVA12G18770, ONIVA12G18920
